Organism: Lotus japonicus
Source: MapMan bin assignment (MapMan store resource 543)

Genes assigned to this bin (2):
- lotjagi2g1v0373500
- lotjagi3g1v0224800

MapMan bin: Protein translocation > mitochondrion > inner mitochondrion membrane TIM22 insertion system > component Tim9
Identifier: 23.2.4.3
Parent bin: Protein translocation > mitochondrion > inner mitochondrion membrane TIM22 insertion system
